Tetrahydrofolylpolyglutamate biosynthesis in Crotalus adamanteus

Class: Cofactor biosynthesis. Proteins placed by automatic annotation (unreviewed entries).

Member: tetrahydrofolate synthase (EC 6.3.2.17). Genes: A0A0F7Z9I3
  (6S)-5,6,7,8-tetrahydrofolyl-(gamma-L-Glu)(n) + L-glutamate + ATP = (6S)-5,6,7,8-tetrahydrofolyl-(gamma-L-Glu)(n+1) + ADP + phosphate + H(+) [RHEA:10580]
